DENND4A: predicted functional interactions
Reactome functional interaction network. Organism: Homo sapiens.

DENND4A has a predicted functional interaction (classifier score) with DENND4C (0.89).